# Lj2g3v0780580 targets

Organism: Lotus japonicus
Source: PlantRegMap
Method: promoter motif matches that lie in conserved elements or pass the FunTFBS conservation filter

Targets with a functional binding site (FunTFBS) (17):
Lj0g3v0114589, Lj0g3v0143419, Lj0g3v0150779, Lj0g3v0179869, Lj0g3v0179879, Lj0g3v0190499, Lj0g3v0190509, Lj0g3v0201649, Lj0g3v0242449, Lj0g3v0278449, Lj2g3v0632150, Lj2g3v1550280, Lj3g3v1062590, Lj3g3v2441830, Lj4g3v2705910, Lj5g3v0296150, Lj6g3v0925660

Targets with a motif in a conserved element (126):
Lj0g3v0270399, Lj0g3v0297629, Lj0g3v0081239, Lj4g3v0149070, Lj2g3v1838170, Lj6g3v0585700, Lj0g3v0113749, Lj0g3v0314779, Lj0g3v0314479, Lj0g3v0294359, Lj0g3v0145039, Lj0g3v0298679, Lj4g3v0654490, Lj0g3v0319019, Lj4g3v1331860, Lj0g3v0356749, Lj5g3v2289020, Lj4g3v3114850, Lj6g3v1693310, Lj0g3v0065419, Lj3g3v2735180, Lj0g3v0269749, Lj0g3v0309729, Lj0g3v0296789, Lj3g3v3689870,
Lj2g3v2125360, Lj0g3v0309079, Lj0g3v0192749, Lj6g3v2116910, Lj0g3v0305159, Ljchlorog3v0014920, Lj0g3v0320699, Lj4g3v1331760, Lj4g3v0149010, Lj0g3v0341309, Lj0g3v0336769, Lj6g3v1693300, Lj0g3v0332739, Lj6g3v1812030, Lj0g3v0327119, Lj1g3v4916380, Ljchlorog3v0013670, Lj0g3v0361309, Lj0g3v0298819, Lj4g3v2603650, Lj1g3v1785740, Lj6g3v1693380, Lj0g3v0012039, Lj0g3v0338949, Lj1g3v0129470,
Lj0g3v0346609, Lj0g3v0052469, Lj0g3v0348249, Lj0g3v0338959, Lj0g3v0179299, Lj6g3v1693330, Lj0g3v0052459, Lj2g3v2125370, Lj0g3v0333539, Lj0g3v0302419, Lj0g3v0258199, Lj3g3v2721420, Lj0g3v0052569, Lj0g3v0337409, Lj0g3v0333519, Lj2g3v2426070, Lj4g3v1331840, Lj2g3v1729000, Lj0g3v0312909, Lj0g3v0303629, Lj2g3v2971700, Lj3g3v2888510, Lj4g3v0654400, Lj0g3v0311899, Lj6g3v2007040,
Lj0g3v0161979, Lj0g3v0305609, Lj0g3v0358959, Lj0g3v0333159, Lj2g3v2587680, Lj2g3v1828590, Lj3g3v2721410, Lj0g3v0333529, Lj0g3v0114109, Lj4g3v0510130, Lj0g3v0227199, Lj5g3v2057340, Lj5g3v1872920, Lj2g3v1988580, Lj5g3v0309120, Lj0g3v0306609, Ljchlorog3v0015020, Ljchlorog3v0014940, Lj5g3v1117220, Lj2g3v2971710, Lj0g3v0290829, Lj0g3v0051219, Lj5g3v1341920, Lj0g3v0361299, Lj2g3v1915590,
Lj0g3v0303839, Lj1g3v1819820, Lj0g3v0334639, Lj0g3v0318799, Lj0g3v0052489, Lj0g3v0348649, Lj4g3v0149100, Lj6g3v1693350, Lj0g3v0334959, Lj2g3v2002010, Lj2g3v1877650, Lj0g3v0356649, Lj1g3v4515520, Lj0g3v0328379, Ljchlorog3v0014910, Lj1g3v4691740, Lj0g3v0309719, Lj0g3v0352139, Lj0g3v0359979, Lj0g3v0290819, Lj0g3v0343989, Lj5g3v1341940, Lj0g3v0360579, Lj0g3v0294369, Lj1g3v0129480,
Lj4g3v1273690
